Organism: Acer truncatum
Source: MapMan bin assignment (PLAZA 5.0)

Genes assigned to this bin (1):
- Atru.chr11.2577

MapMan bin: Protein biosynthesis > organelle machinery > plastidial ribosome > large ribosomal subunit proteome > component psRPL1
Identifier: 17.7.2.1.1
Parent bin: Protein biosynthesis > organelle machinery > plastidial ribosome > large ribosomal subunit proteome
